S-adenosyl-L-methionine biosynthesis in Intrasporangium chromatireducens Q5-1

Class: Amino-acid biosynthesis. Proteins placed by automatic annotation (unreviewed entries).

Sub-pathway: S-adenosyl-L-methionine from L-methionine
Step 1 of 1: methionine adenosyltransferase (EC 2.5.1.6). Genes: metK (N864_02360, W9GMU9)
  L-methionine + ATP + H2O = S-adenosyl-L-methionine + phosphate + diphosphate [RHEA:21080]
